A KEGG organism pathway
Organism: Trinickia violacea (Prokaryotes > Bacteria > Betaproteobacteria > Trinickia)
Derived from the reference map by orthology, which does not show that the pathway is active here.
Only part of this genome's gene assignments is listed here.

## Reactions
  Cholesterol => Cholest-4-en-3-one. Cholesterol + Oxygen <=> Cholest-4-en-3-one + Hydrogen peroxide (R01459, EC 1.1.3.6). Catalysed by cholesterol oxidase: FAZ95_35840, FAZ95_35970.
  3-[(3aS,4S,5R,7aS)-5-Hydroxy-7a-methyl-1-oxooctahydro-1H-inden-4-yl]-3-oxopropanoyl-CoA => Acetyl-CoA + (3aS,4S,5R,7aS)-5-Hydroxy-7a-methyl-1-oxooctahydro-1H-indene-4-carboxyl-CoA. 3-[(3aS,4S,5R,7aS)-5-Hydroxy-7a-methyl-1-oxooctahydro-1H-inden-4-yl]-3-oxopropanoyl-CoA + CoA <=> (3aS,4S,5R,7aS)-5-Hydroxy-7a-methyl-1-oxooctahydro-1H-indene-4-carboxyl-CoA + Acetyl-CoA (R13479, EC 2.3.1.16). Catalysed by acetyl-CoA acyltransferase: FAZ95_02715.
  9-Carboxy-6-methyl-3,7-dioxononanoyl-CoA => Acetyl-CoA + 7-Carboxy-4-methyl-5-oxoheptanoyl-CoA. 9-Carboxy-6-methyl-3,7-dioxononanoyl-CoA + CoA <=> 7-Carboxy-4-methyl-5-oxoheptanoyl-CoA + Acetyl-CoA (R13483, EC 2.3.1.16). Catalysed by acetyl-CoA acyltransferase: FAZ95_02715.
  3,24-Dioxocholest-4-en-26-oyl-CoA => Propanoyl-CoA + 3-Oxochol-4-en-24-oyl-CoA. 3,24-Dioxocholest-4-en-26-oyl-CoA + CoA <=> 3-Oxochol-4-en-24-oyl-CoA + Propanoyl-CoA (R13467, EC 2.3.1.16). Catalysed by acetyl-CoA acyltransferase: FAZ95_02715.
  3,22-Dioxochol-4-en-24-oyl-CoA => Acetyl-CoA + 3-Oxopregnene-20-carboxyl-CoA. 3,22-Dioxochol-4-en-24-oyl-CoA + CoA <=> 3-Oxopregnene-20-carboxyl-CoA + Acetyl-CoA (R13471, EC 2.3.1.16). Catalysed by acetyl-CoA acyltransferase: FAZ95_02715.
  17-Hydroxy-3-oxo-4-pregnene-20-carboxyl-CoA => Propanoyl-CoA + Androstenedione. 17-Hydroxy-3-oxo-4-pregnene-20-carboxyl-CoA <=> Androstenedione + Propanoyl-CoA (R13474, EC 4.1.3.-). Catalysed by 17-hydroxy-3-oxo-4-pregnene-20-carboxyl-CoA lyase: FAZ95_15045.

This pathway is Steroid degradation - Trinickia violacea.
KEGG pathway tvl00984
Class: Metabolism > Xenobiotics biodegradation and metabolism
